Gut microbiome atlas model msp_0575: Galactose metabolism
Organism: [Eubacteriaceae] bacterium CHKCI004 & [Eubacterium] sp. An3 (metagenomic species pangenome msp_0575)
17 reactions.
The model file names no subsystems; reactions are grouped by the subsystem or pathway that their identifiers have in BiGG, VMH, KEGG or MetaCyc, so a group may be only a fragment of its pathway.

- UDP-glucose ⇌ UDP-galactose in the cytosol. UDPglucose 4-epimerase (EC 5.1.3.2), no gene assigned.
- UDP-galactose ⇌ UDP-D-galacto-1,4-furanose in the cytosol. UDP-D-galactopyranose furanomutase (EC 5.4.99.9), no gene assigned.
- UDP-glucose + D-Galactose 1-phosphate ⇌ UDP-galactose + Glucose-1-phosphate in the cytosol. UDPglucose:alpha-D-galactose-1-phosphate uridylyltransferase (EC 2.7.7.12), no gene assigned.
- H2O + Galactosylglycerol → Glycerol + Galactose in the cytosol. Galactosylglycerol galactohydrolase (EC 3.2.1.22), no gene assigned.
- ATP + Galactose → ADP + D-Galactose 1-phosphate in the cytosol. ATP:D-galactose 1-phosphotransferase (EC 2.7.1.6), no gene assigned.
- H2O + Galactinol → Galactose + L-Inositol in the cytosol. 1-alpha-D-Galactosyl-myo-inositol galactohydrolase (EC 3.2.1.22), no gene assigned.
- H2O + Epimelibiose → Galactose + D-Mannose in the cytosol. Epimelibiose galactohydrolase (EC 3.2.1.22), no gene assigned.
- H2O + Melibiitol → Galactose + Sorbitol in the cytosol. Melibiitol galactohydrolase (EC 3.2.1.22), no gene assigned.
- ATP + D-Tagatose 6-phosphate → ADP + D-Tagatose 1,6-biphosphate in the cytosol. ATP:D-tagatose-6-phosphate 1-phosphotransferase (EC 2.7.1.11, 2.7.1.144, 2.7.1.145, 2.7.1.56), no gene assigned.
- ITP + D-Tagatose 6-phosphate ⇌ IDP + D-Tagatose 1,6-biphosphate in the cytosol. ITP:D-Tagatose 6-phosphate 1-phosphotransferase (EC 2.7.1.11), no gene assigned.
- CTP + D-Tagatose 6-phosphate → CDP + D-Tagatose 1,6-biphosphate in the cytosol. CTP:D-Tagatose 6-phosphate 1-phosphotransferase (EC 2.7.1.11), no gene assigned.
- UTP + D-Tagatose 6-phosphate → UDP + D-Tagatose 1,6-biphosphate in the cytosol. UTP:D-Tagatose 6-phosphate 1-phosphotransferase (EC 2.7.1.11), no gene assigned.
- H2O + Stachyose → Galactose + Melitose in the cytosol. a-galactosidase (stachyose) (EC 3.2.1.22), no gene assigned.
- H2O + Melitose → Sucrose + Galactose in the cytosol. Raffinose galactohydrolase (EC 3.2.1.22), no gene assigned.
- H2O + Sucrose → D-Glucose + D-Fructose in the cytosol. alpha-D-Glucoside glucohydrolase (EC 3.2.1.20, 3.2.1.26, 3.2.1.48), no gene assigned.
- H2O + Manninotriose → Galactose + Melibiose in the cytosol. rxn03838 (EC 3.2.1.22), no gene assigned.
- H2O + Melibiose → D-Glucose + Galactose in the cytosol. alpha-D-Glucoside glucohydrolase (EC 3.2.1.20, 3.2.1.22), no gene assigned.